Organism: Penicillium subrubescens. Proteins placed by automatic annotation (unreviewed entries).

Member: lycopene beta-cyclase (EC 5.5.1.19); 15-cis-phytoene synthase (EC 2.5.1.32). Genes: PENSUB_13476 (A0A1Q5SQW0)
  all-trans-lycopene = gamma-carotene [RHEA:32219]
  gamma-carotene = all-trans-beta-carotene [RHEA:32239]
  2 (2E,6E,10E)-geranylgeranyl diphosphate = 15-cis-phytoene + 2 diphosphate [RHEA:34475]

Pathway: beta-carotene biosynthesis (carotenoid biosynthesis) in Penicillium subrubescens.
